One subsystem of EMBL GEMs Streptococcus merionis DSM 19192, a genome-scale metabolic model of Streptococcus merionis DSM 19192: 20 reactions and 28 genes.
The model file names no subsystems; reactions are grouped by the subsystem or pathway that their identifiers have in BiGG, VMH, KEGG or MetaCyc, so a group may be only a fragment of its pathway.

reaction | equation | compartment | EC | gene rule | PMID
Alcohol dehydrogenase (ethanol, NADP) | Ethanol + NADP+ <=> Acetaldehyde + H+ + NADPH | cytosol | 1.1.1.1, 1.1.1.184, 1.1.1.2 | WP_018374515.1 | -
Enolase | D-Glycerate 2-phosphate <=> H2O + Phosphoenolpyruvate | cytosol | 4.2.1.11 | WP_018372816.1 | -
Pyruvate kinase | ADP + H+ + Phosphoenolpyruvate => ATP + Pyruvate | cytosol | 2.7.1.40 | WP_018374628.1 | -
L-lactate dehydrogenase | L-Lactate + NAD+ <=> H+ + NADH + Pyruvate | cytosol | 1.1.1.27 | WP_018372720.1 | -
PEPCK re | GTP + Oxaloacetate => CO2 + GDP + Phosphoenolpyruvate | cytosol | 4.1.1.32 | WP_018373070.1 | -
Phosphoglycerate mutase | D-Glycerate 2-phosphate <=> 3-Phospho-D-glycerate | cytosol | 5.4.2.12 | WP_018372794.1 or WP_018373587.1 or WP_018373696.1 or WP_018373698.1 or WP_018374075.1 | -
Phosphoglycerate kinase | 3-Phospho-D-glycerate + ATP <=> 3-Phospho-D-glyceroyl phosphate + ADP | cytosol | 2.7.2.3 | WP_018374038.1 | -
Glyceraldehyde-3-phosphate dehydrogenase | Glyceraldehyde 3-phosphate + NAD+ + Phosphate <=> 3-Phospho-D-glyceroyl phosphate + H+ + NADH | cytosol | 1.2.1.59 | WP_018374687.1 | -
Fructose 6-phosphate aldolase | D-Fructose 6-phosphate <=> Dihydroxyacetone + Glyceraldehyde 3-phosphate | cytosol | 4.1.2 | WP_018373108.1 | -
Fructose-bisphosphate aldolase | D-Fructose 1,6-bisphosphate <=> Dihydroxyacetone phosphate + Glyceraldehyde 3-phosphate | cytosol | 4.1.2.13 | WP_018373258.1 or WP_018374274.1 | -
Triose-phosphate isomerase | Dihydroxyacetone phosphate <=> Glyceraldehyde 3-phosphate | cytosol | 5.3.1.1 | WP_018372848.1 | -
Glucose-6-phosphate phosphatase | D-Glucose 6-phosphate + H2O => D-Glucose + Phosphate | cytosol | 3.1.3.9 | WP_018373487.1 | -
Hexokinase (D-glucose:ATP) | ATP + D-Glucose => ADP + D-Glucose 6-phosphate + H+ | cytosol | 2.7.1.2 | WP_018372747.1 or WP_018373348.1 or WP_018374675.1 | -
Glucose-6-phosphate isomerase | D-Glucose 6-phosphate <=> D-Fructose 6-phosphate | cytosol | 5.3.1.9 | WP_018373187.1 | -
Phosphofructokinase | ATP + D-Fructose 6-phosphate => ADP + D-Fructose 1,6-bisphosphate + H+ | cytosol | 2.7.1.11 | WP_018374627.1 | -
1,4-alpha-glucan branching enzyme (glycogen -> bglycogen) | Glycogen => Branching glycogen | cytosol | 2.4.1.18 | WP_018372594.1 | -
Glycogen phosphorylase | Branching glycogen + Phosphate => D-Glucose 1-phosphate | cytosol | 2.4.1.1 | WP_018372595.1 | -
Glucose-1-phosphate adenylyltransferase | ATP + D-Glucose 1-phosphate + H+ => ADPglucose + Diphosphate | cytosol | 2.7.7.27 | WP_018372592.1 or WP_018374129.1 or WP_026216841.1 | -
Glycogen synthase (ADPGlc) | ADPglucose => ADP + Glycogen + H+ | cytosol | 2.4.1.21 | WP_018372593.1 | -
Glycogen phosphorylase | Glycogen + Phosphate => D-Glucose 1-phosphate | cytosol | - | WP_018372594.1 or WP_018372595.1 | -

Genes: WP_018374515.1, WP_018372816.1, WP_018373108.1, WP_018373258.1, WP_018374274.1, WP_018373487.1, WP_018374687.1, WP_018372594.1, WP_018372595.1, WP_018372593.1, WP_018372592.1, WP_018374129.1, WP_026216841.1, WP_018372747.1, WP_018373348.1, WP_018374675.1, WP_018372720.1, WP_018373070.1, WP_018374627.1, WP_018373187.1, WP_018374038.1, WP_018372794.1, WP_018373587.1, WP_018373696.1, WP_018373698.1, WP_018374075.1, WP_018374628.1, WP_018372848.1

Subsystem: Glycolysis / Gluconeogenesis